Hydrogen sulfide biosynthesis in Nibricoccus aquaticus

Class: Sulfur metabolism. Proteins placed by automatic annotation (unreviewed entries).

Sub-pathway: sulfite from sulfate
Step 2 of 3: adenylyl-sulfate kinase (EC 2.7.1.25). Genes: cysC (CMV30_00875, A0A290Q1W4)
  adenosine 5'-phosphosulfate + ATP = 3'-phosphoadenylyl sulfate + ADP + H(+) [RHEA:24152]
Step 3 of 3: phosphoadenylyl-sulfate reductase (thioredoxin) (EC 1.8.4.8). Genes: cysH (CMV30_16130, A0A290Q9M3)
  [thioredoxin]-disulfide + sulfite + adenosine 3',5'-bisphosphate + 2 H(+) = [thioredoxin]-dithiol + 3'-phosphoadenylyl sulfate [RHEA:11724]
